Pathway: Homologous recombination - Imperialibacter roseus
KEGG pathway iro03440
Organism: Imperialibacter roseus (Prokaryotes > Bacteria > Bacteroidota > Imperialibacter)
Genes are placed on KEGG's reference pathway by orthology. The organism may not use every step.
Only part of this genome's gene assignments is listed here.
Class: Genetic Information Processing > Replication and repair

[Genes]
* pnp (RT717_12720): polyribonucleotide nucleotidyltransferase [K00962; EC 2.7.7.8]
* ruvC (RT717_16190): crossover junction endodeoxyribonuclease RuvC [K01159; EC 3.1.21.10]
* dnaB (RT717_08840): replicative DNA helicase [K02314; EC 5.6.2.3]
* dnaG (RT717_01530): DNA primase [K02316; EC 2.7.7.101]
* polA (RT717_23880): DNA polymerase I [K02335; EC 2.7.7.7]
* dnaE (RT717_11345): DNA polymerase III subunit alpha [K02337; EC 2.7.7.7]
* dnaE (RT717_14435): DNA polymerase III subunit alpha [K02337; EC 2.7.7.7]
* dnaN (RT717_17515): DNA polymerase III subunit beta [K02338; EC 2.7.7.7]
* holA (RT717_11490): DNA polymerase III subunit delta [K02340; EC 2.7.7.7]
* RT717_22375: exonuclease domain-containing protein [K02342; EC 2.7.7.7]
* dnaX (RT717_21365): DNA polymerase III subunit gamma/tau [K02343; EC 2.7.7.7]
* ssb (RT717_05190): single-strand DNA-binding protein [K03111]
* ruvB (RT717_26595): holliday junction DNA helicase RuvB [K03551; EC 5.6.2.4]
* recA (RT717_27650): recombination protein RecA [K03553]
* recO (RT717_24510): DNA repair protein RecO (recombination protein O) [K03584]
* recF (RT717_22710): DNA replication and repair protein RecF [K03629]
* recN (RT717_14335): DNA repair protein RecN (Recombination protein N) [K03631]
* recQ (RT717_21205): DNA helicase RecQ [K03654; EC 5.6.2.4]
* recG (RT717_25155): ATP-dependent DNA helicase RecG [K03655; EC 5.6.2.4]
* priA (RT717_01560): primosomal protein N' (replication factor Y) (superfamily II helicase) [K04066; EC 5.6.2.4]
* recR (RT717_21695): recombination protein RecR [K06187]
* recJ (RT717_23630): single-stranded-DNA-specific exonuclease [K07462; EC 3.1.-.-]
